Membrane Lipid Metabolism in Geoalkalibacter ferrihydriticus DSM 17813
Subsystem of EMBL GEMs Geoalkalibacter ferrihydriticus DSM 17813, a genome-scale metabolic model of Geoalkalibacter ferrihydriticus DSM 17813. It holds 50 reactions and 13 genes.
The model file names no subsystems; reactions are grouped by the subsystem or pathway that their identifiers have in BiGG, VMH, KEGG or MetaCyc, so a group may be only a fragment of its pathway.

1. Acyl-CoA dehydrogenase (butanoyl-CoA) (ACOAD1f), EC 1.3.99.3
   Butanoyl-CoA + FAD ⇌ Crotonoyl-CoA + FADH2  (cytosol)
   Genes: WP_040095893.1

2. 3-hydroxyacyl-CoA dehydratase (3-hydroxybutanoyl-CoA) (ECOAH1), EC 4.2.1.55
   (S)-3-Hydroxybutanoyl-CoA ⇌ Crotonoyl-CoA + H2O  (cytosol)
   Genes: WP_040098373.1 or WP_040099077.1

3. Acyl-CoA dehydrogenase (hexanoyl-CoA) (ACOAD2f), EC 1.3.99.3
   FAD + Hexanoyl-CoA (n-C6:0CoA) ⇌ FADH2 + Trans-Hex-2-enoyl-CoA  (cytosol)
   Genes: WP_040095893.1

4. 3-hydroxyacyl-CoA dehydratase (3-hydroxyhexanoyl-CoA) (ECOAH2), EC 4.2.1.74
   (S)-3-Hydroxyhexanoyl-CoA ⇌ H2O + Trans-Hex-2-enoyl-CoA  (cytosol)
   Genes: WP_040098373.1 or WP_040099077.1

5. Acyl-CoA dehydrogenase (octanoyl-CoA) (ACOAD3f), EC 1.3.99.3
   FAD + Octanoyl-CoA (n-C8:0CoA) ⇌ FADH2 + Trans-Oct-2-enoyl-CoA  (cytosol)
   Genes: WP_040095893.1

6. 3-hydroxyacyl-CoA dehydratase (3-hydroxyoctanoyl-CoA) (ECOAH3), EC 4.2.1.74
   (S)-3-Hydroxyoctanoyl-CoA ⇌ H2O + Trans-Oct-2-enoyl-CoA  (cytosol)
   Genes: WP_040098373.1 or WP_040099077.1

7. Acyl-CoA dehydrogenase (dodecanoyl-CoA) (ACOAD5f), EC 1.3.99.3
   Dodecanoyl-CoA (n-C12:0CoA) + FAD → Trans-Dodec-2-enoyl-CoA + FADH2  (cytosol)
   Genes: WP_040095893.1

8. 3-hydroxyacyl-CoA dehydratase (3-hydroxydodecanoyl-CoA) (ECOAH5), EC 4.2.1.74
   (S)-3-Hydroxydodecanoyl-CoA ⇌ Trans-Dodec-2-enoyl-CoA + H2O  (cytosol)
   Genes: WP_040098373.1 or WP_040099077.1

9. Acyl-CoA dehydrogenase (tetradecanoyl-CoA) (ACOAD6f), EC 1.3.99.3
   FAD + Tetradecanoyl-CoA (n-C14:0CoA) ⇌ FADH2 + Trans-Tetradec-2-enoyl-CoA  (cytosol)
   Genes: WP_040095893.1

10. 3-cis-2-trans-enoyl-CoA isomerase (CTECOAI6), EC 5.3.3.8
   Tetradecenoyl-CoA (n-C14:1CoA) ⇌ Trans-Tetradec-2-enoyl-CoA  (cytosol)
   Genes: WP_040099077.1 or WP_074669572.1

11. 3-hydroxyacyl-CoA dehydratase (3-hydroxytetradecanoyl-CoA) (ECOAH6), EC 4.2.1.74
   (S)-3-Hydroxytetradecanoyl-CoA ⇌ H2O + Trans-Tetradec-2-enoyl-CoA  (cytosol)
   Genes: WP_040098373.1 or WP_040099077.1

12. Acyl-CoA dehydrogenase (octadecanoyl-CoA) (ACOAD8f)
   FAD + Stearoyl-CoA (n-C18:0CoA) ⇌ FADH2 + Trans-Octadec-2-enoyl-CoA  (cytosol)
   Genes: WP_040095893.1

13. 3-cis-2-trans-enoyl-CoA isomerase (CTECOAI8), EC 5.3.3.8
   Octadecenoyl-CoA (n-C18:1CoA) ⇌ Trans-Octadec-2-enoyl-CoA  (cytosol)
   Genes: WP_040099077.1 or WP_074669572.1

14. 3-hydroxyacyl-CoA dehydratase (3-hydroxyoctadecanoyl-CoA) (ECOAH8), EC 4.2.1.134
   (S)-3-Hydroxyoctadecanoyl-CoA ⇌ H2O + Trans-Octadec-2-enoyl-CoA  (cytosol)
   Genes: WP_040098373.1 or WP_040099077.1

15. 3-cis-2-trans-enoyl-CoA isomerase (CTECOAI7), EC 5.3.3.8
   Hexadecenoyl-CoA (n-C16:1CoA) ⇌ Trans-Hexadec-2-enoyl-CoA  (cytosol)
   Genes: WP_040099077.1 or WP_074669572.1

16. Acyl-CoA dehydrogenase (hexadecanoyl-CoA) (ACOAD7f), EC 1.3.99.3
   FAD + Palmitoyl-CoA (n-C16:0CoA) ⇌ FADH2 + Trans-Hexadec-2-enoyl-CoA  (cytosol)
   Genes: WP_040095893.1

17. 3-hydroxyacyl-CoA dehydratase (3-hydroxyhexadecanoyl-CoA) (ECOAH7), EC 4.2.1.74
   (S)-3-Hydroxyhexadecanoyl-CoA ⇌ H2O + Trans-Hexadec-2-enoyl-CoA  (cytosol)
   Genes: WP_040098373.1 or WP_040099077.1

18. Acetyl-CoA C-acetyltransferase (ACACT1r), EC 2.3.1.9
   2 Acetyl-CoA ⇌ Acetoacetyl-CoA + CoA  (cytosol)
   Genes: WP_040099367.1

19. 3-hydroxyacyl-CoA dehydrogenase (acetoacetyl-CoA) (HACD1), EC 1.1.1.35
   Acetoacetyl-CoA + H+ + NADH ⇌ (S)-3-Hydroxybutanoyl-CoA + NAD+  (cytosol)
   Genes: WP_040098373.1

20. 3-hydroxyacyl-CoA dehydrogenase (acetoacetyl-CoA) (HACD1i), EC 1.1.1.35
   (S)-3-Hydroxybutanoyl-CoA + NAD+ → Acetoacetyl-CoA + H+ + NADH  (cytosol)
   Genes: WP_040098373.1 or WP_074669572.1

21. 3-ketoacyl-CoA thiolase (KAT1), EC 2.3.1.9
   Acetoacetyl-CoA + CoA → 2 Acetyl-CoA  (cytosol)
   Genes: WP_040099367.1

22. Acetyl-CoA C-acyltransferase (butanoyl-CoA) (r) (ACACT2r), EC 2.3.1.9
   Acetyl-CoA + Butanoyl-CoA ⇌ 3-Oxohexanoyl-CoA + CoA  (cytosol)
   Genes: WP_040099367.1

23. 3-hydroxyacyl-CoA dehydrogenase (3-oxohexanoyl-CoA) (HACD2), EC 1.1.1.35
   3-Oxohexanoyl-CoA + H+ + NADH ⇌ (S)-3-Hydroxyhexanoyl-CoA + NAD+  (cytosol)
   Genes: WP_040098373.1

24. 3-hydroxyacyl-CoA dehydrogenase (3-oxohexanoyl-CoA) (HACD2i), EC 1.1.1.35
   (S)-3-Hydroxyhexanoyl-CoA + NAD+ → 3-Oxohexanoyl-CoA + H+ + NADH  (cytosol)
   Genes: WP_040098373.1 or WP_074669572.1

25. Acetyl-CoA C-acyltransferase (hexanoyl-CoA) (r) (ACACT3r), EC 2.3.1.9
   Acetyl-CoA + Hexanoyl-CoA (n-C6:0CoA) ⇌ 3-Oxooctanoyl-CoA + CoA  (cytosol)
   Genes: WP_040099367.1

26. 3-hydroxyacyl-CoA dehydrogenase (3-oxooctanoyl-CoA) (HACD3), EC 1.1.1.35
   3-Oxooctanoyl-CoA + H+ + NADH ⇌ (S)-3-Hydroxyoctanoyl-CoA + NAD+  (cytosol)
   Genes: WP_040098373.1

27. 3-hydroxyacyl-CoA dehydrogenase (3-oxooctanoyl-CoA) (HACD3i), EC 1.1.1.35
   (S)-3-Hydroxyoctanoyl-CoA + NAD+ → 3-Oxooctanoyl-CoA + H+ + NADH  (cytosol)
   Genes: WP_040098373.1 or WP_074669572.1

28. Acetyl-CoA C-acyltransferase (octanoyl-CoA) (r) (ACACT4r), EC 2.3.1.9
   Acetyl-CoA + Octanoyl-CoA (n-C8:0CoA) ⇌ 3-Oxodecanoyl-CoA + CoA  (cytosol)
   Genes: WP_040099367.1

29. 3-hydroxyacyl-CoA dehydrogenase (3-oxodecanoyl-CoA) (HACD4), EC 1.1.1.35
   3-Oxodecanoyl-CoA + H+ + NADH ⇌ (S)-3-Hydroxydecanoyl-CoA + NAD+  (cytosol)
   Genes: WP_040098373.1

30. 3-hydroxyacyl-CoA dehydratase (3-hydroxydecanoyl-CoA) (ECOAH4), EC 4.2.1.74
   (S)-3-Hydroxydecanoyl-CoA ⇌ Trans-Dec-2-enoyl-CoA + H2O  (cytosol)
   Genes: WP_040098373.1 or WP_040099077.1

31. Acyl-CoA dehydrogenase (decanoyl-CoA) (ACOAD4f), EC 1.3.99.3
   Decanoyl-CoA (n-C10:0CoA) + FAD ⇌ Trans-Dec-2-enoyl-CoA + FADH2  (cytosol)
   Genes: WP_040095893.1

32. 3-hydroxyacyl-CoA dehydrogenase (3-oxodecanoyl-CoA) (HACD4i), EC 1.1.1.35
   (S)-3-Hydroxydecanoyl-CoA + NAD+ → 3-Oxodecanoyl-CoA + H+ + NADH  (cytosol)
   Genes: WP_040098373.1 or WP_074669572.1

33. Acetyl-CoA C-acyltransferase (dodecanoyl-CoA) (r) (ACACT6r), EC 2.3.1.9
   Acetyl-CoA + Dodecanoyl-CoA (n-C12:0CoA) ⇌ 3-Oxotetradecanoyl-CoA + CoA  (cytosol)
   Genes: WP_040099367.1

34. 3-hydroxyacyl-CoA dehydrogenase (3-oxotetradecanoyl-CoA) (HACD6), EC 1.1.1.35
   3-Oxotetradecanoyl-CoA + H+ + NADH ⇌ (S)-3-Hydroxytetradecanoyl-CoA + NAD+  (cytosol)
   Genes: WP_040098373.1

35. 3-hydroxyacyl-CoA dehydrogenase (3-oxotetradecanoyl-CoA) (HACD6i), EC 1.1.1.35
   (S)-3-Hydroxytetradecanoyl-CoA + NAD+ → 3-Oxotetradecanoyl-CoA + H+ + NADH  (cytosol)
   Genes: WP_040098373.1 or WP_074669572.1

36. Acetyl-CoA C-acyltransferase (tetradecanoyl-CoA) (r) (ACACT7r), EC 2.3.1.9
   Acetyl-CoA + Tetradecanoyl-CoA (n-C14:0CoA) ⇌ 3-Oxohexadecanoyl-CoA + CoA  (cytosol)
   Genes: WP_040099367.1

37. 3-hydroxyacyl-CoA dehydrogenase (3-oxohexadecanoyl-CoA) (HACD7), EC 1.1.1.35
   3-Oxohexadecanoyl-CoA + H+ + NADH ⇌ (S)-3-Hydroxyhexadecanoyl-CoA + NAD+  (cytosol)
   Genes: WP_040098373.1

38. 3-hydroxyacyl-CoA dehydrogenase (3-oxohexadecanoyl-CoA) (HACD7i), EC 1.1.1.35
   (S)-3-Hydroxyhexadecanoyl-CoA + NAD+ → 3-Oxohexadecanoyl-CoA + H+ + NADH  (cytosol)
   Genes: WP_040098373.1 or WP_074669572.1

39. Acetyl-CoA acyltransferase (hexadecanoyl-CoA), (r) (ACACT8r)
   3-Oxooctadecanoyl-CoA + CoA ⇌ Acetyl-CoA + Palmitoyl-CoA (n-C16:0CoA)  (cytosol)
   Genes: WP_040099367.1

40. Acetyl-CoA carboxylase (ACCOAC), EC 6.4.1.2
   Acetyl-CoA + ATP + Bicarbonate → ADP + H+ + Malonyl-CoA + Phosphate  (cytosol)
   Genes: WP_040097963.1 and WP_040097966.1 and WP_040098425.1 and WP_040100481.1

41. Malonyl-CoA-ACP transacylase (MCOATA), EC 2.3.1.86
   Acyl carrier protein + Malonyl-CoA ⇌ CoA + Malonyl-[acyl-carrier protein]  (cytosol)
   Genes: WP_040095319.1

42. Beta-ketoacyl-ACP synthase (KAS14), EC 2.3.1.86
   Acetyl-ACP + H+ + Malonyl-[acyl-carrier protein] → Acyl carrier protein + Acetoacetyl-ACP + CO2  (cytosol)
   Genes: WP_040095317.1 or WP_040095325.1 or WP_040097858.1

43. Acetyl-CoA ACP transacylase (ACOATA), EC 2.3.1.86
   Acyl carrier protein + Acetyl-CoA ⇌ Acetyl-ACP + CoA  (cytosol)
   Genes: WP_040095317.1 or WP_040095325.1

44. Beta-ketoacyl-ACP synthase (2) (KAS15), EC 2.3.1.180
   Acetyl-CoA + H+ + Malonyl-[acyl-carrier protein] → Acetoacetyl-ACP + CO2 + CoA  (cytosol)
   Genes: WP_040095317.1 or WP_040095325.1

45. Malonyl-ACP decarboxylase (MACPD), EC 4.1.1.87
   H+ + Malonyl-[acyl-carrier protein] → Acetyl-ACP + CO2  (cytosol)
   Genes: WP_040095317.1 or WP_040095325.1

46. Acetyl-CoA C-acyltransferase (decanoyl-CoA) (r) (ACACT5r), EC 2.3.1.9
   3-Oxododecanoyl-CoA + CoA → Acetyl-CoA + Decanoyl-CoA (n-C10:0CoA)  (cytosol)
   Genes: WP_040099367.1

47. 3-hydroxyacyl-CoA dehydrogenase (3-oxododecanoyl-CoA) (HACD5), EC 1.1.1.35
   3-Oxododecanoyl-CoA + H+ + NADH ⇌ (S)-3-Hydroxydodecanoyl-CoA + NAD+  (cytosol)
   Genes: WP_040098373.1

48. 3-hydroxyacyl-CoA dehydrogenase (3-oxododecanoyl-CoA) (HACD5i), EC 1.1.1.35
   (S)-3-Hydroxydodecanoyl-CoA + NAD+ → 3-Oxododecanoyl-CoA + H+ + NADH  (cytosol)
   Genes: WP_040098373.1 or WP_074669572.1

49. 3-hydroxyacyl-CoA dehydrogenase (3-oxooctadecanoyl-CoA), peroxisomal (HACD8), EC 1.1.1.35
   3-Oxooctadecanoyl-CoA + H+ + NADH ⇌ (S)-3-Hydroxyoctadecanoyl-CoA + NAD+  (cytosol)
   Genes: WP_040098373.1

50. 3-hydroxyacyl-CoA dehydrogenase (3-oxooctadecanoyl-CoA) (HACD8i), EC 1.1.1.35
   (S)-3-Hydroxyoctadecanoyl-CoA + NAD+ → 3-Oxooctadecanoyl-CoA + H+ + NADH  (cytosol)
   Genes: WP_040098373.1 or WP_074669572.1